Organism: Leptospira alexanderi serovar Manhao 3 str. L 60. Proteins placed by automatic annotation (unreviewed entries).

Sub-pathway: N(1)-(5-phospho-D-ribosyl)glycinamide from 5-phospho-alpha-D-ribose 1-diphosphate
Step 1 of 2: amidophosphoribosyltransferase (EC 2.4.2.14). Genes: purF (LEP1GSC062_2481, V6I233)
  5-phospho-beta-D-ribosylamine + L-glutamate + diphosphate = 5-phospho-alpha-D-ribose 1-diphosphate + L-glutamine + H2O [RHEA:14905]
Step 2 of 2: phosphoribosylamine--glycine ligase (EC 6.3.4.13). Genes: purD (LEP1GSC062_0014, V6HWA6)
  5-phospho-beta-D-ribosylamine + glycine + ATP = N(1)-(5-phospho-beta-D-ribosyl)glycinamide + ADP + phosphate + H(+) [RHEA:17453]

Sub-pathway: N(2)-formyl-N(1)-(5-phospho-D-ribosyl)glycinamide from N(1)-(5-phospho-D-ribosyl)glycinamide (10-formyl THF route)
Step 1 of 1: phosphoribosylglycinamide formyltransferase 1 (EC 2.1.2.2). Genes: purN (LEP1GSC062_2856, V6IEB1)
  N(1)-(5-phospho-beta-D-ribosyl)glycinamide + (6R)-10-formyltetrahydrofolate = N(2)-formyl-N(1)-(5-phospho-beta-D-ribosyl)glycinamide + (6S)-5,6,7,8-tetrahydrofolate + H(+) [RHEA:15053]

Sub-pathway: N(2)-formyl-N(1)-(5-phospho-D-ribosyl)glycinamide from N(1)-(5-phospho-D-ribosyl)glycinamide (formate route)
Step 1 of 1: phosphoribosylglycinamide formyltransferase 2 (EC 6.3.1.21). Genes: purT (LEP1GSC062_0200, V6HUL5)
  N(1)-(5-phospho-beta-D-ribosyl)glycinamide + formate + ATP = N(2)-formyl-N(1)-(5-phospho-beta-D-ribosyl)glycinamide + ADP + phosphate + H(+) [RHEA:24829]

Sub-pathway: 5-amino-1-(5-phospho-D-ribosyl)imidazole from N(2)-formyl-N(1)-(5-phospho-D-ribosyl)glycinamide
Step 1 of 2: phosphoribosylformylglycinamidine synthase (EC 6.3.5.3). Genes: purS (LEP1GSC062_1814, V6I5H3), purL (LEP1GSC062_0375, V6I9P3)
  N(2)-formyl-N(1)-(5-phospho-beta-D-ribosyl)glycinamide + L-glutamine + ATP + H2O = 2-formamido-N(1)-(5-O-phospho-beta-D-ribosyl)acetamidine + L-glutamate + ADP + phosphate + H(+) [RHEA:17129]
Step 1 of 2: phosphoribosylformylglycinamidine synthase (EC 6.3.5.3); glutaminase (EC 3.5.1.2). Genes: purQ (LEP1GSC062_1815, V6I5N4)
  N(2)-formyl-N(1)-(5-phospho-beta-D-ribosyl)glycinamide + L-glutamine + ATP + H2O = 2-formamido-N(1)-(5-O-phospho-beta-D-ribosyl)acetamidine + L-glutamate + ADP + phosphate + H(+) [RHEA:17129]
  L-glutamine + H2O = L-glutamate + NH4(+) [RHEA:15889]
Step 2 of 2: phosphoribosylformylglycinamidine cyclo-ligase (EC 6.3.3.1). Genes: purM (LEP1GSC062_0398, V6IG67)
  2-formamido-N(1)-(5-O-phospho-beta-D-ribosyl)acetamidine + ATP = 5-amino-1-(5-phospho-beta-D-ribosyl)imidazole + ADP + phosphate + H(+) [RHEA:23032]

Sub-pathway: 5-amino-1-(5-phospho-D-ribosyl)imidazole-4-carboxylate from 5-amino-1-(5-phospho-D-ribosyl)imidazole (N5-CAIR route)
Step 1 of 2: 5-(carboxyamino)imidazole ribonucleotide synthase (EC 6.3.4.18). Genes: purK (LEP1GSC062_0816, V6I951)
  5-amino-1-(5-phospho-beta-D-ribosyl)imidazole + hydrogencarbonate + ATP = 5-carboxyamino-1-(5-phospho-D-ribosyl)imidazole + ADP + phosphate + 2 H(+) [RHEA:19317]
Step 2 of 2: 5-(carboxyamino)imidazole ribonucleotide mutase (EC 5.4.99.18). Genes: purE (LEP1GSC062_0817, V6I238)
  5-carboxyamino-1-(5-phospho-D-ribosyl)imidazole + H(+) = 5-amino-1-(5-phospho-D-ribosyl)imidazole-4-carboxylate [RHEA:13193]

Sub-pathway: 5-amino-1-(5-phospho-D-ribosyl)imidazole-4-carboxamide from 5-amino-1-(5-phospho-D-ribosyl)imidazole-4-carboxylate
Step 1 of 2: phosphoribosylaminoimidazolesuccinocarboxamide synthase (EC 6.3.2.6). Genes: purC (LEP1GSC062_1813, V6HT21)
  5-amino-1-(5-phospho-D-ribosyl)imidazole-4-carboxylate + L-aspartate + ATP = (2S)-2-[5-amino-1-(5-phospho-beta-D-ribosyl)imidazole-4-carboxamido]succinate + ADP + phosphate + 2 H(+) [RHEA:22628]
Step 2 of 2: adenylosuccinate lyase (EC 4.3.2.2). Genes: purB (LEP1GSC062_0673, V6IFU4)
  (2S)-2-[5-amino-1-(5-phospho-beta-D-ribosyl)imidazole-4-carboxamido]succinate = 5-amino-1-(5-phospho-beta-D-ribosyl)imidazole-4-carboxamide + fumarate [RHEA:23920]
  N(6)-(1,2-dicarboxyethyl)-AMP = fumarate + AMP [RHEA:16853]

Not placed at a step:
Other members. Genes: LEP1GSC062_2857 (V6I7Q9)

Pathway: IMP biosynthesis via de novo pathway (purine metabolism) in Leptospira alexanderi serovar Manhao 3 str. L 60.
